# Protein translocation > chloroplast > thylakoid membrane SRP insertion system > SRP receptor protein (cpFtsY)

Organism: Zea mays
Source: MapMan bin assignment (PLAZA 5.0)

Genes assigned to this bin (1):
- LOC542753 (chloroplast srp54 receptor 1)

Identifier: 23.1.7.4
Parent bin: Protein translocation > chloroplast > thylakoid membrane SRP insertion system
